One subsystem of AGORA2 Citrobacter sp KTE151, a genome-scale metabolic model of Citrobacter sp KTE151, version 2.01: 24 reactions and 38 genes.

reaction | equation | compartment | EC | gene rule | PMID
2-Oxogluterate synthase | CO2 + NADH + Succinyl-CoA -> 2-Oxoglutarate + CoA + NAD+ | cytosol | 1.2.4.2, 1.8.1.4, 2.3.1.61 | WC7_RS18430 or WC7_RS18425 | -
alcohol dehydrogenase (glycerol) | D-Glyceraldehyde + H+ + NADH <-> Glycerol + NAD+ | cytosol | 1.1.1.1 | WC7_RS12780 or WC7_RS02960 or WC7_RS12985 or WC7_RS22765 | -
Lactaldehyde Dehydrogenase | H2O + (S)-lactaldehyde + NAD+ -> 2 H+ + L-lactate + NADH | cytosol | 1.2.1.22 | WC7_RS02965 or WC7_RS01390 or WC7_RS13535 | -
L-Lactate dehydrogenase, irreversible | 2 Ferricytochrome c + L-lactate -> 2 Ferrocytochrome C + 2 H+ + Pyruvate | cytosol | - | WC7_RS02900 | -
D-Lactate Dehydrogenase | D-lactate + NAD+ <-> H+ + NADH + Pyruvate | cytosol | 1.1.1.28 | WC7_RS13490 or WC7_RS10640 | -
pyruvate formate lyase | CoA + Pyruvate -> Acetyl-CoA + Formate | cytosol | 2.3.1.54 | (WC7_RS17835 or WC7_RS08555 or WC7_RS00925 or WC7_RS17520 or WC7_RS05120) or (WC7_RS17525 or WC7_RS00920 or WC7_RS17830) | -
acetaldehyde dehydrogenase (acetylating) | Acetaldehyde + CoA + NAD+ <-> Acetyl-CoA + H+ + NADH | cytosol | 1.2.1.10 | WC7_RS12985 or WC7_RS09190 | -
Acetyl-CoA:carbon-dioxide ligase (ADP-forming) | Acetyl-CoA + Carboxybiotin-carboxyl-carrier protein -> Holocarboxylase (biotin covalent bound to Lys residue of apoC) + Malonyl-CoA | cytosol | 6.4.1.2 | WC7_RS21290 and WC7_RS09750 | -
Pyruvate-flavodoxin oxidoreductase (EC 1.2.7.-) | Acetyl-CoA + CO2 + Reduced ferredoxin <-> CoA + Oxidized ferredoxin + H+ + Pyruvate | cytosol | 1.2.7.1 | WC7_RS13480 | -
pyruvate oxidase | H2O + Pyruvate + Ubiquinone-8 -> Acetate + CO2 + Ubiquinol-8 | cytosol | 1.2.2.2 | WC7_RS10830 | -
acetate kinase | Acetate + ATP <-> Acetyl phosphate + ADP | cytosol | 2.7.2.1 | WC7_RS09845 or WC7_RS05115 | -
acylphosphatase (2) | Acetyl phosphate + H2O -> Acetate + H+ + phosphate | cytosol | 3.6.1.7 | WC7_RS17245 | -
phosphotransacetylase | Acetyl-CoA + phosphate <-> Acetyl phosphate + CoA | cytosol | 2.3.1.8 | WC7_RS09840 | -
pyruvate decarboxylase | H+ + Pyruvate -> Acetaldehyde + CO2 | cytosol | 4.1.1.1 | WC7_RS09500 | -
L-Lactate dehydrogenase (ubiquinone) | L-lactate + Ubiquinone-8 -> Pyruvate + Ubiquinol-8 | cytosol | 1.1.2.3 | WC7_RS02900 | -
L-Lactate dehydrogenase (menaquinone) | L-lactate + Menaquinone 8 -> Menaquinol 8 + Pyruvate | cytosol | 1.1.2.3 | WC7_RS02900 | -
Malic Enzyme (NADP) | L-malate + NADP+ -> CO2 + NADPH + Pyruvate | cytosol | 1.1.1.40 | WC7_RS09150 | -
phosphoenolpyruvate carboxylase, reversible | H+ + Oxaloacetate + phosphate <-> CO2 + H2O + Phosphoenolpyruvate | cytosol | 4.1.1.31 | WC7_RS00900 | -
Dihydroxyacetone phosphotransferase | glycerone + Phosphoenolpyruvate -> Dihydroxyacetone phosphate + Pyruvate | cytosol | 2.7.1.121 | WC7_RS12535 or WC7_RS12535 or WC7_RS12535 or WC7_RS12540 or WC7_RS12535 or WC7_RS12545 | -
Methylglyoxal Synthase | Dihydroxyacetone phosphate -> methylglyoxal + phosphate | cytosol | 4.2.3.3 | WC7_RS17270 | -
Lactoylglutathione Lyase | Reduced glutathione + methylglyoxal -> (R)-S-lactoylglutathionate(1-) | cytosol | 4.4.1.5 | WC7_RS14560 | -
Hydroxyacylglutathione Hydrolase | H2O + (R)-S-lactoylglutathionate(1-) -> Reduced glutathione + H+ + D-lactate | cytosol | 3.1.2.6 | WC7_RS21115 | -
D-Lactate dehydrogenase irreversible | 2 Ferricytochrome c + D-lactate -> 2 Ferrocytochrome C + 2 H+ + Pyruvate | cytosol | 1.1.2.4, 1.1.2.5 | WC7_RS10640 or WC7_RS13490 | -
D-lactate dehydrogenase | D-lactate + Ubiquinone-8 -> Pyruvate + Ubiquinol-8 | cytosol | 1.1.2.4 | WC7_RS10640 or WC7_RS13490 | -

Subsystem: Pyruvate metabolism